Subunit: ARL1
Organism: Homo sapiens

Predicted complexes listed under this subunit:
ARL1, HIGD1A [hu.MAP3]
SLC16A3, EPPIN, ARL1 [hu.MAP3]
ARL1, SLC1A3, SLC38A10, HIGD1A [hu.MAP3]